Organism: Zostera marina
Source: MapMan bin assignment (PLAZA 5.0)

Linker histone (2):
Zosma05g22740, Zosma06g23850

MapMan bin: Chromatin organisation > chromatin structure > DNA bridging
Identifier: 12.1.2
Parent bin: Chromatin organisation > chromatin structure
Child terms with annotated genes: Chromatin organisation > chromatin structure > DNA bridging > linker histone (H1) (2)
